# Glycolysis / Gluconeogenesis - Microbacterium phosphatis
KEGG pathway mphs00010
Organism: Microbacterium phosphatis (Prokaryotes > Bacteria > Actinomycetota > Microbacterium)
Genes are placed on KEGG's reference pathway by orthology. The organism may not use every step.
Only part of this genome's gene assignments is listed here.
Class: Metabolism > Carbohydrate metabolism

Reactions
- Phosphoenolpyruvate => Pyruvate. ATP + Pyruvate <=> ADP + Phosphoenolpyruvate (R00200, EC 2.7.1.40). Catalysed by pyruvate kinase: pyk (ACOKGD_07900).
- Enzyme N6-(dihydrolipoyl)lysine <=> Enzyme N6-(lipoyl)lysine. Enzyme N6-(dihydrolipoyl)lysine + NAD+ <=> Enzyme N6-(lipoyl)lysine + NADH + H+ (R07618, EC 1.8.1.4). Catalysed by dihydrolipoyl dehydrogenase: lpdA (ACOKGD_05455), lpdA (ACOKGD_08445).
- Acetate => Acetyl-CoA. ATP + Acetate + CoA <=> AMP + Diphosphate + Acetyl-CoA (R00235, EC 6.2.1.1). Catalysed by acetyl-CoA synthetase: acs (ACOKGD_12220).
- D-Glucose 1-phosphate <=> alpha-D-Glucose 6-phosphate (R00959, EC 5.4.2.2). Catalysed by phosphoglucomutase: pgm (ACOKGD_14080).
